Organism: Tessaracoccus flavus. Proteins placed by automatic annotation (unreviewed entries).

Sub-pathway: 2-oxobutanoate from L-threonine
Step 1 of 1: threonine ammonia-lyase (EC 4.3.1.19). Genes: ilvA (RPIT_10505, A0A1Q2CGE2)
  L-threonine = 2-oxobutanoate + NH4(+) [RHEA:22108]

Sub-pathway: 2-oxobutanoate from pyruvate
Step 1 of 3: (R)-citramalate synthase (EC 2.3.3.21). Genes: RPIT_07940 (A0A1Q2CF48)
  pyruvate + acetyl-CoA + H2O = (3R)-citramalate + CoA + H(+) [RHEA:19045]

Sub-pathway: L-isoleucine from 2-oxobutanoate
Step 1 of 4: acetolactate synthase (EC 2.2.1.6). Genes: RPIT_07970 (A0A1Q2CF53), RPIT_07965 (A0A1Q2CF70)
  2 pyruvate + H(+) = (2S)-2-acetolactate + CO2 [RHEA:25249]
Step 2 of 4: ketol-acid reductoisomerase (NADP(+)) (EC 1.1.1.86); ketol-acid reductoisomerase [NAD(P)(+)] (EC 1.1.1.383). Genes: ilvC (RPIT_07960, A0A1Q2CF77)
  (2R)-2,3-dihydroxy-3-methylbutanoate + NADP(+) = (2S)-2-acetolactate + NADPH + H(+) [RHEA:22068]
  (2R,3R)-2,3-dihydroxy-3-methylpentanoate + NADP(+) = (S)-2-ethyl-2-hydroxy-3-oxobutanoate + NADPH + H(+) [RHEA:13493]
Step 3 of 4: dihydroxy-acid dehydratase (EC 4.2.1.9). Genes: ilvD (RPIT_07000, A0A1Q2CEP0)
  (2R)-2,3-dihydroxy-3-methylbutanoate = 3-methyl-2-oxobutanoate + H2O [RHEA:24809]
  (2R,3R)-2,3-dihydroxy-3-methylpentanoate = (S)-3-methyl-2-oxopentanoate + H2O [RHEA:27694]
Step 4 of 4: branched-chain-amino-acid transaminase (EC 2.6.1.42). Genes: RPIT_14255 (A0A1Q2CIC2)
  L-isoleucine + 2-oxoglutarate = (S)-3-methyl-2-oxopentanoate + L-glutamate [RHEA:24801]
  L-leucine + 2-oxoglutarate = 4-methyl-2-oxopentanoate + L-glutamate [RHEA:18321]
  L-valine + 2-oxoglutarate = 3-methyl-2-oxobutanoate + L-glutamate [RHEA:24813]
Step 4 of 4: branched-chain-amino-acid transaminase (EC 2.6.1.42). Genes: RPIT_05675 (A0A1Q2CE35)
  L-isoleucine + 2-oxoglutarate = (S)-3-methyl-2-oxopentanoate + L-glutamate [RHEA:24801]
  L-valine + 2-oxoglutarate = 3-methyl-2-oxobutanoate + L-glutamate [RHEA:24813]
  L-leucine + 2-oxoglutarate = 4-methyl-2-oxopentanoate + L-glutamate [RHEA:18321]

Pathway: L-isoleucine biosynthesis (amino-acid biosynthesis) in Tessaracoccus flavus.
